Glycolysis in Reinekea thalattae

Class: Carbohydrate degradation. Proteins placed by automatic annotation (unreviewed entries).

Sub-pathway: D-glyceraldehyde 3-phosphate and glycerone phosphate from D-glucose
Step 2 of 4: glucose-6-phosphate isomerase (EC 5.3.1.9). Genes: pgi (FME95_10830, A0A5C8Z185)
  alpha-D-glucose 6-phosphate = beta-D-fructose 6-phosphate [RHEA:11816]
Step 3 of 4: 6-phosphofructokinase (EC 2.7.1.11). Genes: pfkA (FME95_11720, A0A5C8Z594)
  beta-D-fructose 6-phosphate + ATP = beta-D-fructose 1,6-bisphosphate + ADP + H(+) [RHEA:16109]
Step 4 of 4: fructose-bisphosphate aldolase (EC 4.1.2.13). Genes: fbaA (FME95_09950, A0A5C8ZCE0)
  beta-D-fructose 1,6-bisphosphate = D-glyceraldehyde 3-phosphate + dihydroxyacetone phosphate [RHEA:14729]

Sub-pathway: D-glyceraldehyde 3-phosphate from glycerone phosphate
Step 1 of 1: triose-phosphate isomerase (EC 5.3.1.1). Genes: tpiA (FME95_10520, A0A5C8Z4L3)
  D-glyceraldehyde 3-phosphate = dihydroxyacetone phosphate [RHEA:18585]

Sub-pathway: pyruvate from D-glyceraldehyde 3-phosphate
Step 2 of 5: phosphoglycerate kinase (EC 2.7.2.3). Genes: pgk (FME95_09945, A0A5C8ZA48)
  (2R)-3-phosphoglycerate + ATP = (2R)-3-phospho-glyceroyl phosphate + ADP [RHEA:14801]
Step 3 of 5: phosphoglycerate mutase (2,3-diphosphoglycerate-dependent) (EC 5.4.2.11); phosphoglycerate mutase (2,3-diphosphoglycerate-independent) (EC 5.4.2.12). Genes: gpmI (FME95_06280, A0A5C8ZA33)
  (2R)-2-phosphoglycerate = (2R)-3-phosphoglycerate [RHEA:15901]
Step 4 of 5: phosphopyruvate hydratase (EC 4.2.1.11). Genes: eno (FME95_05880, A0A5C8Z7J8)
  (2R)-2-phosphoglycerate = phosphoenolpyruvate + H2O [RHEA:10164]
Step 5 of 5: pyruvate kinase (EC 2.7.1.40). Genes: pykF (FME95_01490, A0A5C8Z7J5)
  pyruvate + ATP = phosphoenolpyruvate + ADP + H(+) [RHEA:18157]
